DNA replication in Oceanococcus atlanticus

Class: Genetic information processing. Proteins placed by automatic annotation (unreviewed entries).

Member: ribonucleoside-diphosphate reductase (EC 1.17.4.1). Genes: ATO7_04315 (A0A1Y1SHB8), ATO7_04320 (A0A1Y1SHC7)
  a 2'-deoxyribonucleoside 5'-diphosphate + [thioredoxin]-disulfide + H2O = a ribonucleoside 5'-diphosphate + [thioredoxin]-dithiol [RHEA:23252]
